Organism: Alterirhizorhabdus solaris. Proteins placed by automatic annotation (unreviewed entries).

Member: glutathione gamma-glutamate hydrolase (EC 3.4.19.13); gamma-glutamyltransferase (EC 2.3.2.2). Genes: ggt (FOY91_01330, A0A558RCN9)
  glutathione + H2O = L-cysteinylglycine + L-glutamate [RHEA:28807]
  an N-terminal (5-L-glutamyl)-[peptide] + an alpha-amino acid = 5-L-glutamyl amino acid + an N-terminal L-alpha-aminoacyl-[peptide] [RHEA:23904]
  an S-substituted glutathione + H2O = an S-substituted L-cysteinylglycine + L-glutamate [RHEA:59468]

Pathway: glutathione metabolism (sulfur metabolism) in Alterirhizorhabdus solaris.
